Organism: Paracoccus laeviglucosivorans. Proteins placed by automatic annotation (unreviewed entries).

Sub-pathway: 3-deoxy-D-manno-octulosonate from D-ribulose 5-phosphate
Step 2 of 3: 3-deoxy-8-phosphooctulonate synthase (EC 2.5.1.55). Genes: kdsA (SAMN06265221_10392, A0A521BTX0)
  D-arabinose 5-phosphate + phosphoenolpyruvate + H2O = 3-deoxy-alpha-D-manno-2-octulosonate-8-phosphate + phosphate [RHEA:14053]

Pathway: 3-deoxy-D-manno-octulosonate biosynthesis (carbohydrate biosynthesis) in Paracoccus laeviglucosivorans.
